Organism: Moschus moschiferus. Proteins placed by automatic annotation (unreviewed entries).

Sub-pathway: UDP-alpha-D-xylose from UDP-alpha-D-glucuronate
Step 1 of 1: UDP-glucuronate decarboxylase (EC 4.1.1.35). Genes: UXS1 (A0A8C6CNR2)
  UDP-alpha-D-glucuronate + H(+) = UDP-alpha-D-xylose + CO2 [RHEA:23916]

Pathway: UDP-alpha-D-xylose biosynthesis (nucleotide-sugar biosynthesis) in Moschus moschiferus.
